Organism: Rattus norvegicus (translated from human by orthology)

Regulation collected from pathway and interaction resources:
- Edn1 (Endothelin-1) acts on [this gene product] [CellTalkDB, Fantom5, STRING, iTALK; PMID 32196115]

Target: Adgrl4
Identifier: Q9ESC1
Protein name: Adhesion G protein-coupled receptor L4